Glutathione redox reactions II

Organism: Capsicum annuum
Source: Plant Reactome R-CAN-1119298

Inferred computationally, by protein orthology, from the curated rice pathway; names of forms and residue numbers follow that pathway's proteins.

Parent pathway: Cofactor biosyntheses

Steps:

Step 1. Glutathione-disulfide reductase
GSSG + NADPH + H+ → 2 GSH + NADP+
Location: cytosol
Catalyst: Glutathione-disulfide reductase., glutathione-disulfide reductase (NADPH) activity (EC 1.8.1.7)
Where:
  GSSG = glutathione disulfide(2-)
  GSH = glutathionate(1-)
  Glutathione-disulfide reductase. = any of T459_07473, Homologues of glutathione-disulfide reductase (LOC_OS03G06740.1)
  Homologues of glutathione-disulfide reductase (LOC_OS03G06740.1) = any of T459_08909, T459_08876
Follows, from another pathway: glutathione peroxidase (in Glutathione redox reactions I)
Leads on, in another pathway, to: glutathione peroxidase (in Glutathione redox reactions I)

Members (3): T459_07473, T459_08876, T459_08909